A KEGG organism pathway
Organism: Delftia acidovorans (Prokaryotes > Bacteria > Betaproteobacteria > Delftia)
Projected from a reference pathway through KEGG orthologs, so not all of it need apply to this organism.

## Reactions
O-1-Alk-1-enyl-2-acyl-sn-glycero-3-phosphoethanolamine => 1-(1-Alkenyl)-sn-glycero-3-phosphoethanolamine. O-1-Alk-1-enyl-2-acyl-sn-glycero-3-phosphoethanolamine + H2O <=> 1-(1-Alkenyl)-sn-glycero-3-phosphoethanolamine + Carboxylate (R07379, EC 3.1.1.4). Catalysed by phospholipase A1/A2: Daci_0552.
1-Radyl-2-acyl-sn-glycero-3-phosphocholine => 1-Organyl-2-lyso-sn-glycero-3-phosphocholine. 1-Radyl-2-acyl-sn-glycero-3-phosphocholine + H2O <=> 1-Organyl-2-lyso-sn-glycero-3-phosphocholine + Carboxylate (R07387, EC 3.1.1.4). Catalysed by phospholipase A1/A2: Daci_0552.
Acylglycerone phosphate => O-Alkylglycerone phosphate. Acylglycerone phosphate + Long-chain alcohol <=> O-Alkylglycerone phosphate + Long-chain acid anion (R04311, EC 2.5.1.26). Catalysed by alkyldihydroxyacetonephosphate synthase: Daci_1119.

The pathway described above: Ether lipid metabolism - Delftia acidovorans
KEGG pathway dac00565
Class: Metabolism > Lipid metabolism
